A KEGG organism pathway
Organism: Acholeplasma oculi (Prokaryotes > Bacteria > Mycoplasmatota > Acholeplasma)
The steps and any description are KEGG's general ones. This genome's genes are matched to them by orthology.

[Reaction sequence 1]
(1) Acetyl-[acyl-carrier protein] + Malonyl-[acyl-carrier protein] => Acetoacetyl-[acp]. Acetyl-[acyl-carrier protein] + Malonyl-[acyl-carrier protein] <=> Acetoacetyl-[acp] + CO2 + Acyl-carrier protein (R04355, EC 2.3.1.179). Catalysed by 3-oxoacyl-[acyl-carrier-protein] synthase II: fabF (Aocu_06060).
(2) Acetoacetyl-[acp] <=> (3R)-3-Hydroxybutanoyl-[acyl-carrier protein]. (3R)-3-Hydroxybutanoyl-[acyl-carrier protein] + NADP+ <=> Acetoacetyl-[acp] + NADPH + H+ (R04533, EC 1.1.1.100). Catalysed by 3-oxoacyl-[acyl-carrier protein] reductase: fabG1 (Aocu_06050), fabG2 (Aocu_06480).
(3) (3R)-3-Hydroxybutanoyl-[acyl-carrier protein] <=> But-2-enoyl-[acyl-carrier protein]. (3R)-3-Hydroxybutanoyl-[acyl-carrier protein] <=> But-2-enoyl-[acyl-carrier protein] + H2O (R04428, EC 4.2.1.59). Catalysed by 3-hydroxyacyl-[acyl-carrier-protein] dehydratase: fabA (Aocu_06070).
(4) But-2-enoyl-[acyl-carrier protein] <=> Butyryl-[acp]. Butyryl-[acp] + NAD+ <=> But-2-enoyl-[acyl-carrier protein] + NADH + H+ (R04429, EC 1.3.1.9). Catalysed by enoyl-[acyl-carrier protein] reductase II: fabI (Aocu_06030).
(5) Butyryl-[acp] + Malonyl-[acyl-carrier protein] => 3-Oxohexanoyl-[acp]. Butyryl-[acp] + Malonyl-[acyl-carrier protein] <=> 3-Oxohexanoyl-[acp] + CO2 + Acyl-carrier protein (R04952, EC 2.3.1.179). Catalysed by 3-oxoacyl-[acyl-carrier-protein] synthase II: fabF.
(6) 3-Oxohexanoyl-[acp] <=> (3R)-3-Hydroxyhexanoyl-[acyl-carrier protein]. (3R)-3-Hydroxyhexanoyl-[acyl-carrier protein] + NADP+ <=> 3-Oxohexanoyl-[acp] + NADPH + H+ (R04953, EC 1.1.1.100). Catalysed by 3-oxoacyl-[acyl-carrier protein] reductase: fabG1, fabG2.
(7) (3R)-3-Hydroxyhexanoyl-[acyl-carrier protein] <=> trans-Hex-2-enoyl-[acp]. (3R)-3-Hydroxyhexanoyl-[acyl-carrier protein] <=> trans-Hex-2-enoyl-[acp] + H2O (R04954, EC 4.2.1.59). Catalysed by 3-hydroxyacyl-[acyl-carrier-protein] dehydratase: fabA.
(8) trans-Hex-2-enoyl-[acp] <=> Hexanoyl-[acp]. Hexanoyl-[acp] + NAD+ <=> trans-Hex-2-enoyl-[acp] + NADH + H+ (R04955, EC 1.3.1.9). Catalysed by enoyl-[acyl-carrier protein] reductase II: fabI.
(9) Hexanoyl-[acp] + Malonyl-[acyl-carrier protein] => 3-Oxooctanoyl-[acp]. Hexanoyl-[acp] + Malonyl-[acyl-carrier protein] <=> 3-Oxooctanoyl-[acp] + CO2 + Acyl-carrier protein (R04957, EC 2.3.1.179). Catalysed by 3-oxoacyl-[acyl-carrier-protein] synthase II: fabF.
(10) 3-Oxooctanoyl-[acp] <=> (3R)-3-Hydroxyoctanoyl-[acyl-carrier protein]. (3R)-3-Hydroxyoctanoyl-[acyl-carrier protein] + NADP+ <=> 3-Oxooctanoyl-[acp] + NADPH + H+ (R04536, EC 1.1.1.100). Catalysed by 3-oxoacyl-[acyl-carrier protein] reductase: fabG1, fabG2.
(11) (3R)-3-Hydroxyoctanoyl-[acyl-carrier protein] <=> trans-Oct-2-enoyl-[acp]. (3R)-3-Hydroxyoctanoyl-[acyl-carrier protein] <=> trans-Oct-2-enoyl-[acp] + H2O (R04537, EC 4.2.1.59). Catalysed by 3-hydroxyacyl-[acyl-carrier-protein] dehydratase: fabA.
(12) trans-Oct-2-enoyl-[acp] <=> Octanoyl-[acp]. Octanoyl-[acp] + NAD+ <=> trans-Oct-2-enoyl-[acp] + NADH + H+ (R04958, EC 1.3.1.9). Catalysed by enoyl-[acyl-carrier protein] reductase II: fabI.
(13) Octanoyl-[acp] + Malonyl-[acyl-carrier protein] => 3-Oxodecanoyl-[acp]. Octanoyl-[acp] + Malonyl-[acyl-carrier protein] <=> 3-Oxodecanoyl-[acp] + CO2 + Acyl-carrier protein (R04960, EC 2.3.1.179). Catalysed by 3-oxoacyl-[acyl-carrier-protein] synthase II: fabF.
(14) 3-Oxodecanoyl-[acp] <=> (3R)-3-Hydroxydecanoyl-[acyl-carrier protein]. (3R)-3-Hydroxydecanoyl-[acyl-carrier protein] + NADP+ <=> 3-Oxodecanoyl-[acp] + NADPH (R04534, EC 1.1.1.100). Catalysed by 3-oxoacyl-[acyl-carrier protein] reductase: fabG1, fabG2.
(15) (3R)-3-Hydroxydecanoyl-[acyl-carrier protein] <=> trans-Dec-2-enoyl-[acp]. (3R)-3-Hydroxydecanoyl-[acyl-carrier protein] <=> trans-Dec-2-enoyl-[acp] + H2O (R04535, EC 4.2.1.59). Catalysed by 3-hydroxyacyl-[acyl-carrier-protein] dehydratase: fabA.
(16) trans-Dec-2-enoyl-[acp] <=> Decanoyl-[acp]. Decanoyl-[acp] + NAD+ <=> trans-Dec-2-enoyl-[acp] + NADH + H+ (R04961, EC 1.3.1.9). Catalysed by enoyl-[acyl-carrier protein] reductase II: fabI.
(17) Decanoyl-[acp] + Malonyl-[acyl-carrier protein] => 3-Oxododecanoyl-[acp]. Decanoyl-[acp] + Malonyl-[acyl-carrier protein] <=> 3-Oxododecanoyl-[acp] + CO2 + Acyl-carrier protein (R04963, EC 2.3.1.179). Catalysed by 3-oxoacyl-[acyl-carrier-protein] synthase II: fabF.
(18) 3-Oxododecanoyl-[acp] <=> (3R)-3-Hydroxydodecanoyl-[acyl-carrier protein]. (3R)-3-Hydroxydodecanoyl-[acyl-carrier protein] + NADP+ <=> 3-Oxododecanoyl-[acp] + NADPH + H+ (R04964, EC 1.1.1.100). Catalysed by 3-oxoacyl-[acyl-carrier protein] reductase: fabG1, fabG2.
(19) (3R)-3-Hydroxydodecanoyl-[acyl-carrier protein] <=> trans-Dodec-2-enoyl-[acp]. (3R)-3-Hydroxydodecanoyl-[acyl-carrier protein] <=> trans-Dodec-2-enoyl-[acp] + H2O (R04965, EC 4.2.1.59). Catalysed by 3-hydroxyacyl-[acyl-carrier-protein] dehydratase: fabA.
(20) trans-Dodec-2-enoyl-[acp] <=> Dodecanoyl-[acyl-carrier protein]. Dodecanoyl-[acyl-carrier protein] + NAD+ <=> trans-Dodec-2-enoyl-[acp] + NADH + H+ (R04724, EC 1.3.1.9). Catalysed by enoyl-[acyl-carrier protein] reductase II: fabI.
(21) Dodecanoyl-[acyl-carrier protein] + Malonyl-[acyl-carrier protein] => 3-Oxotetradecanoyl-[acp]. Dodecanoyl-[acyl-carrier protein] + Malonyl-[acyl-carrier protein] <=> 3-Oxotetradecanoyl-[acp] + CO2 + Acyl-carrier protein (R04726, EC 2.3.1.179). Catalysed by 3-oxoacyl-[acyl-carrier-protein] synthase II: fabF.
(22) 3-Oxotetradecanoyl-[acp] <=> (3R)-3-Hydroxytetradecanoyl-[acyl-carrier protein]. (3R)-3-Hydroxytetradecanoyl-[acyl-carrier protein] + NADP+ <=> 3-Oxotetradecanoyl-[acp] + NADPH + H+ (R04566, EC 1.1.1.100). Catalysed by 3-oxoacyl-[acyl-carrier protein] reductase: fabG1, fabG2.
(23) (3R)-3-Hydroxytetradecanoyl-[acyl-carrier protein] <=> trans-Tetradec-2-enoyl-[acp]. (3R)-3-Hydroxytetradecanoyl-[acyl-carrier protein] <=> trans-Tetradec-2-enoyl-[acp] + H2O (R04568, EC 4.2.1.59). Catalysed by 3-hydroxyacyl-[acyl-carrier-protein] dehydratase: fabA.
(24) trans-Tetradec-2-enoyl-[acp] <=> Tetradecanoyl-[acp]. Tetradecanoyl-[acp] + NAD+ <=> trans-Tetradec-2-enoyl-[acp] + NADH + H+ (R04966, EC 1.3.1.9). Catalysed by enoyl-[acyl-carrier protein] reductase II: fabI.
(25) Tetradecanoyl-[acp] + Malonyl-[acyl-carrier protein] => 3-Oxohexadecanoyl-[acp]. Tetradecanoyl-[acp] + Malonyl-[acyl-carrier protein] <=> 3-Oxohexadecanoyl-[acp] + CO2 + Acyl-carrier protein (R04968, EC 2.3.1.179). Catalysed by 3-oxoacyl-[acyl-carrier-protein] synthase II: fabF.
(26) 3-Oxohexadecanoyl-[acp] <=> (3R)-3-Hydroxypalmitoyl-[acyl-carrier protein]. (3R)-3-Hydroxypalmitoyl-[acyl-carrier protein] + NADP+ <=> 3-Oxohexadecanoyl-[acp] + NADPH + H+ (R04543, EC 1.1.1.100). Catalysed by 3-oxoacyl-[acyl-carrier protein] reductase: fabG1, fabG2.
(27) (3R)-3-Hydroxypalmitoyl-[acyl-carrier protein] <=> trans-Hexadec-2-enoyl-[acp]. (3R)-3-Hydroxypalmitoyl-[acyl-carrier protein] <=> trans-Hexadec-2-enoyl-[acp] + H2O (R04544, EC 4.2.1.59). Catalysed by 3-hydroxyacyl-[acyl-carrier-protein] dehydratase: fabA.
(28) trans-Hexadec-2-enoyl-[acp] <=> Hexadecanoyl-[acp]. Hexadecanoyl-[acp] + NAD+ <=> trans-Hexadec-2-enoyl-[acp] + NADH + H+ (R04969, EC 1.3.1.9). Catalysed by enoyl-[acyl-carrier protein] reductase II: fabI.

[Reaction sequence 2 (genes listed for only part of it)]
(1) Acetyl-CoA <=> Malonyl-CoA. ATP + Acetyl-CoA + HCO3- <=> ADP + Orthophosphate + Malonyl-CoA (R00742, EC 6.4.1.2). Catalysed by acetyl-CoA carboxylase, biotin carboxylase subunit: accG (Aocu_05990); acetyl-CoA carboxylase carboxyl transferase subunit alpha: accA (Aocu_06010); acetyl-CoA carboxylase carboxyl transferase subunit beta: accD (Aocu_06000); acetyl-CoA carboxylase biotin carboxyl carrier protein: accE (Aocu_05980).
(2) Malonyl-CoA => Malonyl-[acyl-carrier protein]. Malonyl-CoA + Acyl-carrier protein <=> CoA + Malonyl-[acyl-carrier protein] (R01626, EC 2.3.1.39). Catalysed by [acyl-carrier-protein] S-malonyltransferase: fabD (Aocu_06040).
(3) From the substrate of step 1: Acetyl-CoA => Acetyl-[acyl-carrier protein]. Reaction R01624. No gene is listed for this step.
(4) Acetyl-[acyl-carrier protein] + Malonyl-[acyl-carrier protein] => Acetoacetyl-[acp]. Reaction R04355 (fabF), as in step 1 of reaction sequence 1.
  Alternative to steps 3-4: Acetyl-CoA + Malonyl-[acyl-carrier protein] => Acetoacetyl-[acp]. Acetyl-CoA + Malonyl-[acyl-carrier protein] <=> Acetoacetyl-[acp] + CoA + CO2 (R10707, EC 2.3.1.180). Catalysed by 3-oxoacyl-[acyl-carrier-protein] synthase III: fabH1 (Aocu_03970), fabH2 (Aocu_06020), fabH3 (Aocu_06490).

[Further reactions]
  Acyl-[acyl-carrier protein] + Malonyl-[acyl-carrier protein] => 3-Oxoacyl-[acyl-carrier protein]. Acyl-[acyl-carrier protein] + Malonyl-[acyl-carrier protein] <=> 3-Oxoacyl-[acyl-carrier protein] + CO2 + Acyl-carrier protein (R02768, EC 2.3.1.179). Catalysed by 3-oxoacyl-[acyl-carrier-protein] synthase II: fabF.
  3-Oxoacyl-[acyl-carrier protein] <=> (3R)-3-Hydroxyacyl-[acyl-carrier protein]. (3R)-3-Hydroxyacyl-[acyl-carrier protein] + NADP+ <=> 3-Oxoacyl-[acyl-carrier protein] + NADPH + H+ (R02767, EC 1.1.1.100). Catalysed by 3-oxoacyl-[acyl-carrier protein] reductase: fabG1, fabG2.
  (3R)-3-Hydroxyacyl-[acyl-carrier protein] <=> trans-2,3-Dehydroacyl-[acyl-carrier protein]. (3R)-3-Hydroxyacyl-[acyl-carrier protein] <=> trans-2,3-Dehydroacyl-[acyl-carrier protein] + H2O (R10208, EC 4.2.1.59). Catalysed by 3-hydroxyacyl-[acyl-carrier-protein] dehydratase: fabA.
  trans-2,3-Dehydroacyl-[acyl-carrier protein] <=> Acyl-[acyl-carrier protein]. Acyl-[acyl-carrier protein] + NAD+ <=> trans-2,3-Dehydroacyl-[acyl-carrier protein] + NADH + H+ (R01403, EC 1.3.1.9). Catalysed by enoyl-[acyl-carrier protein] reductase II: fabI.
  Hexadecanoyl-[acp] + Malonyl-[acyl-carrier protein] => 3-Oxostearoyl-[acp]. Hexadecanoyl-[acp] + Malonyl-[acyl-carrier protein] <=> 3-Oxostearoyl-[acp] + Acyl-carrier protein + CO2 (R07762, EC 2.3.1.179). Catalysed by 3-oxoacyl-[acyl-carrier-protein] synthase II: fabF.
  3-Oxostearoyl-[acp] <=> (3R)-3-Hydroxyoctadecanoyl-[acyl-carrier protein]. 3-Oxostearoyl-[acp] + NADPH + H+ <=> (3R)-3-Hydroxyoctadecanoyl-[acyl-carrier protein] + NADP+ (R07763, EC 1.1.1.100). Catalysed by 3-oxoacyl-[acyl-carrier protein] reductase: fabG1, fabG2.
  (3R)-3-Hydroxyoctadecanoyl-[acyl-carrier protein] <=> (2E)-Octadecenoyl-[acp]. (3R)-3-Hydroxyoctadecanoyl-[acyl-carrier protein] <=> (2E)-Octadecenoyl-[acp] + H2O (R07764, EC 2.3.1.-, 4.2.1.-). Catalysed by 3-hydroxyacyl-[acyl-carrier-protein] dehydratase: fabA.
  (2E)-Octadecenoyl-[acp] <=> Octadecanoyl-[acyl-carrier protein]. (2E)-Octadecenoyl-[acp] + NADH + H+ <=> Octadecanoyl-[acyl-carrier protein] + NAD+ (R07765, EC 1.3.1.9). Catalysed by enoyl-[acyl-carrier protein] reductase II: fabI.

[Other genes on the map]
  acpP (Aocu_12220): Acyl carrier protein [K02078]

[Compounds on the reference map, across all species]
Acetyl-CoA; Malonyl-CoA; Palmitoyl-CoA; Acyl-[acyl-carrier protein]; Acyl-carrier protein; Hexadecanoic acid; Malonate; Long-chain fatty acid; 3-Oxoacyl-[acyl-carrier protein]; trans-2,3-Dehydroacyl-[acyl-carrier protein]; (9Z)-Octadecenoic acid; Oleoyl-[acyl-carrier protein]; Malonyl-[acyl-carrier protein]; (3R)-3-Hydroxyacyl-[acyl-carrier protein]; Octadecanoic acid; Decanoic acid; Dodecanoic acid; Long-chain acyl-CoA; Acetyl-[acyl-carrier protein]; Octadecanoyl-[acyl-carrier protein]; cis-Dec-3-enoyl-[acp]; But-2-enoyl-[acyl-carrier protein]; (3R)-3-Hydroxybutanoyl-[acyl-carrier protein]; (3R)-3-Hydroxydecanoyl-[acyl-carrier protein]; (3R)-3-Hydroxyoctanoyl-[acyl-carrier protein]; (3R)-3-Hydroxypalmitoyl-[acyl-carrier protein]; (3R)-3-Hydroxytetradecanoyl-[acyl-carrier protein]; Dodecanoyl-[acyl-carrier protein]; Acetoacetyl-[acp]; Butyryl-[acp]; 3-Oxohexanoyl-[acp]; (3R)-3-Hydroxyhexanoyl-[acyl-carrier protein]; trans-Hex-2-enoyl-[acp]; Hexanoyl-[acp]; 3-Oxooctanoyl-[acp]; trans-Oct-2-enoyl-[acp]; Octanoyl-[acp]; 3-Oxodecanoyl-[acp]; trans-Dec-2-enoyl-[acp]; Decanoyl-[acp]; 3-Oxododecanoyl-[acp]; (3R)-3-Hydroxydodecanoyl-[acyl-carrier protein]; trans-Dodec-2-enoyl-[acp]; 3-Oxotetradecanoyl-[acp]; trans-Tetradec-2-enoyl-[acp]; Tetradecanoyl-[acp]; 3-Oxohexadecanoyl-[acp]; trans-Hexadec-2-enoyl-[acp]; Hexadecanoyl-[acp]; Octanoic acid; Tetradecanoic acid; (9Z)-Hexadecenoic acid; 3-Oxostearoyl-[acp]; (3R)-3-Hydroxyoctadecanoyl-[acyl-carrier protein]; (2E)-Octadecenoyl-[acp]; Hexadecenoyl-[acyl-carrier protein]; Long-chain acyl-[acyl-carrier protein]; n-7 Unsaturated acyl-[acyl-carrier protein]

The pathway described above: Fatty acid biosynthesis - Acholeplasma oculi
KEGG pathway aoc00061
Class: Metabolism > Lipid metabolism

[Modules complete in this genome]
  Fatty acid biosynthesis, initiation (M00082)
  Fatty acid biosynthesis, elongation (M00083)

[Related pathways]
  Citrate cycle (TCA cycle); Fatty acid degradation; Mycolic acid biosynthesis; Glycerolipid metabolism; Glycerophospholipid metabolism; Pyruvate metabolism; Lipoic acid metabolism
